Transport, extracellular in Sporosarcina newyorkensis 2681
Subsystem of EMBL GEMs Sporosarcina newyorkensis 2681, a genome-scale metabolic model of Sporosarcina newyorkensis 2681. It holds 38 reactions and 40 genes.
The model file names no subsystems; reactions are grouped by the subsystem or pathway that their identifiers have in BiGG, VMH, KEGG or MetaCyc, so a group may be only a fragment of its pathway.

reaction | equation | compartment | EC | gene rule | PMID
ABUTt2r: 4 aminobutyrate reversible transport in via proton symport | 4-Aminobutanoate [extracellular space] + H+ [extracellular space] ⇌ 4-Aminobutanoate [cytosol] + H+ [cytosol] | several | - | WP_009498746.1 | -
ACALDt: Acetaldehyde reversible transport | Acetaldehyde [extracellular space] ⇌ Acetaldehyde [cytosol] | several | - | none (spontaneous) | -
ALAt2r: L alanine reversible transport via proton symport | L-Alanine [extracellular space] + H+ [extracellular space] ⇌ L-Alanine [cytosol] + H+ [cytosol] | several | - | WP_009498469.1 or WP_050804668.1 | -
ALAt4: Alanine-Sodium symporter | L-Alanine [extracellular space] + Sodium [extracellular space] → L-Alanine [cytosol] + Sodium [cytosol] | several | - | WP_009498469.1 | -
ARGt2r: L arganine reversible transport via proton symport | L-Arginine [extracellular space] + H+ [extracellular space] → L-Arginine [cytosol] + H+ [cytosol] | several | - | WP_009498746.1 or WP_009765775.1 | -
BZt: Benzoate transport (diffusion) | Benzoate [extracellular space] ⇌ Benzoate [cytosol] | several | - | none (spontaneous) | -
CADVt: Lysine/Cadaverine antiporter | 1,5-Diaminopentane [cytosol] + H+ [extracellular space] + L-Lysine [extracellular space] → H+ [cytosol] + L-Lysine [cytosol] + 1,5-Diaminopentane [extracellular space] | several | - | - | -
CHLt2: Choline transport via proton symport | Choline [extracellular space] + H+ [extracellular space] ⇌ Choline [cytosol] + H+ [cytosol] | several | - | WP_009498186.1 | -
CITt7: Citrate transport via succinate antiport | Succinate [cytosol] + Citrate [extracellular space] → Citrate [cytosol] + Succinate [extracellular space] | several | - | WP_009499166.1 | -
CO2t: CO2 transporter via diffusion | CO2 [extracellular space] ⇌ CO2 [cytosol] | several | - | none (spontaneous) | -
DADNt2: Deoxyadenosine transport in via proton symport | Deoxyadenosine [extracellular space] + H+ [extracellular space] → Deoxyadenosine [cytosol] + H+ [cytosol] | several | - | WP_009765924.1 | -
DAPabc: M-diaminopimelic acid ABC transport | ATP [cytosol] + H2O [cytosol] + Meso-2,6-Diaminoheptanedioate [extracellular space] → Meso-2,6-Diaminoheptanedioate [cytosol] + ADP [cytosol] + H+ [cytosol] + Phosphate [cytosol] | several | - | - | -
D_LACt2: D lactate transport via proton symport | H+ [extracellular space] + D-Lactate [extracellular space] ⇌ H+ [cytosol] + D-Lactate [cytosol] | several | - | WP_009498657.1 | -
DRIBabc: Deoxyribose transport via ABC system | ATP [cytosol] + H2O [cytosol] + Deoxyribose [extracellular space] → ADP [cytosol] + H+ [cytosol] + Phosphate [cytosol] + Deoxyribose [cytosol] | several | - | WP_009766021.1 and WP_009766023.1 and WP_009766024.1 and WP_081464503.1 | -
GAM6Pt: D glucosamine 6 phosphate reversible uniport | D-Glucosamine 6-phosphate [extracellular space] ⇌ D-Glucosamine 6-phosphate [cytosol] | several | - | - | -
GLYCt: Glycerol transport via channel | Glycerol [cytosol] ⇌ Glycerol [extracellular space] | several | - | WP_009766191.1 | -
GLYt2r: Glycine reversible transport via proton symport | Glycine [extracellular space] + H+ [extracellular space] ⇌ Glycine [cytosol] + H+ [cytosol] | several | - | WP_009498469.1 or WP_009498746.1 | -
GSNt2: Guanosine transport in via proton symport | Guanosine [extracellular space] + H+ [extracellular space] → Guanosine [cytosol] + H+ [cytosol] | several | - | WP_009765924.1 | -
GUAt2r: Guanine reversible transport via proton symport | Guanine [extracellular space] + H+ [extracellular space] → Guanine [cytosol] + H+ [cytosol] | several | - | WP_040759548.1 or WP_040759841.1 | -
H2Ot: H2O transport via diffusion | H2O [extracellular space] ⇌ H2O [cytosol] | several | - | none (spontaneous) | -
H2St | Hydrogen sulfide [extracellular space] ⇌ Hydrogen sulfide [cytosol] | several | - | none (spontaneous) | -
HXANt2r: Hypoxanthine reversible transport via proton symport | H+ [extracellular space] + Hypoxanthine [extracellular space] → H+ [cytosol] + Hypoxanthine [cytosol] | several | - | WP_040759548.1 or WP_040759841.1 | -
Kt2r: Potassium reversible transport  via proton symport | H+ [extracellular space] + Potassium [extracellular space] → H+ [cytosol] + Potassium [cytosol] | several | - | WP_009498375.1 or WP_040758297.1 or (WP_009765681.1 and WP_040758297.1) | -
LYSt2r: L lysine reversible transport via proton symport | H+ [extracellular space] + L-Lysine [extracellular space] → H+ [cytosol] + L-Lysine [cytosol] | several | - | WP_009499163.1 | -
NAt3_1: Sodium proton antiporter  HNA is 11 | Sodium [cytosol] + H+ [extracellular space] → H+ [cytosol] + Sodium [extracellular space] | several | - | WP_009498008.1 or WP_009498009.1 or WP_009498011.1 or WP_009498899.1 or WP_009499168.1 or WP_009765783.1 or WP_040758396.1 or WP_040759396.1 or WP_040759398.1 or WP_040759905.1 | -
NAt3_15: Sodium proton antiporter (H:NA is 1.5) | 2 Sodium [cytosol] + 3 H+ [extracellular space] → 3 H+ [cytosol] + 2 Sodium [extracellular space] | several | - | WP_009497863.1 | -
NH4t: Ammonia reversible transport | Ammonium [extracellular space] ⇌ Ammonium [cytosol] | several | - | none (spontaneous) | -
NOt: NO transport (diffusion) | Nitric oxide [extracellular space] ⇌ Nitric oxide [cytosol] | several | - | - | -
O2t: O2 transport  diffusion | O2 [extracellular space] ⇌ O2 [cytosol] | several | - | none (spontaneous) | -
PIt2r: Phosphate reversible transport via symport | H+ [extracellular space] + Phosphate [extracellular space] ⇌ H+ [cytosol] + Phosphate [cytosol] | several | - | WP_009766461.1 or WP_009766553.1 or WP_009766596.1 | -
PNTOt2: Pantothenate reversible transport via proton symport | H+ [extracellular space] + (R)-Pantothenate [extracellular space] ⇌ H+ [cytosol] + (R)-Pantothenate [cytosol] | several | - | WP_009497734.1 | -
PROt2r: L proline reversible transport via proton symport | H+ [extracellular space] + L-Proline [extracellular space] ⇌ H+ [cytosol] + L-Proline [cytosol] | several | - | WP_009497805.1 or WP_009497808.1 or WP_009498746.1 or WP_009498939.1 | -
PROt4: Na+/Proline-L symporter | Sodium [extracellular space] + L-Proline [extracellular space] → Sodium [cytosol] + L-Proline [cytosol] | several | - | WP_009497805.1 | -
SERt4: L-serine via sodium symport | Sodium [extracellular space] + L-Serine [extracellular space] → Sodium [cytosol] + L-Serine [cytosol] | several | - | WP_009498142.1 | -
SPMDt3: Spermidine transport out via proton antiport | Spermidine [cytosol] + H+ [extracellular space] → H+ [cytosol] + Spermidine [extracellular space] | several | - | WP_009498709.1 | -
THRt4: L-threonine  via sodium symport | Sodium [extracellular space] + L-Threonine [extracellular space] → Sodium [cytosol] + L-Threonine [cytosol] | several | - | WP_009498142.1 | -
UREAt: Urea transport via facilitate diffusion | Urea [extracellular space] ⇌ Urea [cytosol] | several | - | WP_009498161.1 | -
XTSNt2: Xanthosine transport in via proton symport | H+ [extracellular space] + Xanthosine [extracellular space] ⇌ H+ [cytosol] + Xanthosine [cytosol] | several | - | WP_009765924.1 | -

Genes: WP_009498746.1, WP_009498469.1, WP_050804668.1, WP_009765775.1, WP_009498186.1, WP_009499166.1, WP_009765924.1, WP_009498657.1, WP_009766021.1, WP_009766023.1, WP_009766024.1, WP_081464503.1, WP_009766191.1, WP_040759548.1, WP_040759841.1, WP_009498375.1, WP_040758297.1, WP_009765681.1, WP_009499163.1, WP_009498008.1, WP_009498009.1, WP_009498011.1, WP_009498899.1, WP_009499168.1, WP_009765783.1, WP_040758396.1, WP_040759396.1, WP_040759398.1, WP_040759905.1, WP_009497863.1, WP_009766461.1, WP_009766553.1, WP_009766596.1, WP_009497734.1, WP_009497805.1, WP_009497808.1, WP_009498939.1, WP_009498142.1, WP_009498709.1, WP_009498161.1